# Ascorbate and aldarate metabolism - Uruburuella testudinis
KEGG pathway ute00053
Organism: Uruburuella testudinis (Prokaryotes > Bacteria > Betaproteobacteria > Uruburuella)
Projected from a reference pathway through KEGG orthologs, so not all of it need apply to this organism.
Only part of this genome's gene assignments is listed here.
Class: Metabolism > Carbohydrate metabolism

## Reactions
UDP-glucose => UDP-glucuronate. UDP-glucose + H2O + 2 NAD+ <=> UDP-glucuronate + 2 NADH + 2 H+ (R00286, EC 1.1.1.22). Catalysed by UDPglucose 6-dehydrogenase: LVJ83_12625.
D-Glucuronolactone <=> D-Glucarate. D-Glucuronolactone + NAD+ + 2 H2O <=> D-Glucarate + NADH + H+ (R02957, EC 1.2.1.3). Catalysed by aldehyde dehydrogenase (NAD+): LVJ83_09560, LVJ83_10290.
2,5-Dioxopentanoate <=> 2-Oxoglutarate. 2,5-Dioxopentanoate + NADP+ + H2O <=> 2-Oxoglutarate + NADPH + H+ (R00264, EC 1.2.1.26, 1.2.1.3). Catalysed by aldehyde dehydrogenase (NAD+): LVJ83_09560, LVJ83_10290; 2,5-dioxopentanoate dehydrogenase: LVJ83_03165.
D-Galactarate <=> 5-Dehydro-4-deoxy-D-glucarate. D-Galactarate <=> 5-Dehydro-4-deoxy-D-glucarate + H2O (R05608, EC 4.2.1.42). Catalysed by galactarate dehydratase: garD (LVJ83_12000).
